2741495.3 (emmamglass/ProbioticsAndWomensHealth), a genome-scale metabolic model of Sphingomonas hominis: subsystems with one or two reactions
The model file names no subsystems; reactions are grouped by the subsystem or pathway that their identifiers have in BiGG, VMH, KEGG or MetaCyc, so a group may be only a fragment of its pathway.
Identifiers like stax:MC45_09815 are KEGG genes, often of other species, which seem to stand in for this genome's matching genes.

rebeccamycin biosynthesis
1. L-tryptophan:FADH2 oxidoreductase (7-halogenating), EC 1.14.14.7, 1.14.19.9
   O2 + L-Tryptophan + H+ + Cl- + FADH2 <=> (2S)-2-azaniumyl-3-(7-chloro-1H-indol-3-yl)propanoate + 2 H2O + FAD  (cytosol)
   Genes: stax:MC45_09815 or snj:A7E77_15295 or splm:BXU08_08475 or sde:Sde_1104 or ncb:C0V82_25820 or alr:DS731_10485 or ncb:C0V82_25815 or sphs:ETR14_25205 or stax:MC45_12650 or splk:AV944_10045 or sphc:CVN68_09115

nylon-6 oligomer degradation
1. N-(6-Aminohexanoyl)-6-aminohexanoate amidohydrolase, EC 3.5.1.46
   N-(6-Aminohexanoyl)-6-aminohexanoate + H2O <=> 2 Epsilcapramine  (cytosol)
   Genes: ag:BAA05087

Naphthalene degradation
1. Alcohol:Nad+ Oxidoreductase, EC 1.1.1.1
   (2-Naphthyl)methanol + NAD <=> 2-Naphthaldehyde + NADH + H+  (cytosol)
   Genes: rpc:RPC_2974 or snj:A7E77_01325 or sphs:ETR14_23385 or sli:Slin_4200 or splk:AV944_14260 or bgd:bgla_1g27070 or sauo:BV401_09085 or rpb:RPB_1148 or xom:XOO1325
2. 1-Hydroxymethylnaphthalene:Nad+ Oxidoreductase, EC 1.1.1.1
   1-Naphthalenemethanol + NAD <=> 1-Naphthaldehyde + NADH + H+  (cytosol)
   Genes: rpc:RPC_2974 or snj:A7E77_01325 or sphs:ETR14_23385 or sli:Slin_4200 or splk:AV944_14260 or bgd:bgla_1g27070 or sauo:BV401_09085 or rpb:RPB_1148 or xom:XOO1325

S-methyl-5'-thioadenosine degradation III
1. S-Methyl-5'-Thioadenosine Amidohydrolase, EC 3.5.4.31
   5-Methylthioadenosine + H2O + H+ <=> 5'-Deoxy-5'-methylthioinosine + NH3  (cytosol)
   Genes: spse:SULPSESMR1_00510

acetyl-CoA fermentation to butanoate II
1. (S)-3-Hydroxybutanoyl-CoA:NADP+ oxidoreductase, EC 1.1.1.157, 1.1.1.36
   3-Hydroxybutanoyl-CoA + NADP <=> Acetoacetyl-CoA + NADPH + H+  (cytosol)
   Genes: sphi:TS85_16700

N-Glycan biosynthesis
1. GDPmannose:dolichyl-phosphate O-beta-D-mannosyltransferase, EC 2.4.1.83
   GDP-mannose + Dolichyl phosphate + H+ <=> Dolichyl phosphate D-mannose + GDP  (cytosol)
   Genes: pya:PYCH_15050 or nph:NP_4658A or zmo:ZMO0503 or htq:FRZ44_20020

Butanoate metabolism
1. (S,S)-Butane-2,3-diol:NAD+ oxidoreductase, EC 1.1.1.76
   (S,S)-2,3-Butanediol + NAD <=> NADH + H+ + ACTN  (cytosol)
   Genes: pset:THL1_2764 or tgl:HFZ77_09805 or spau:DRN02_006100 or cser:CCO03_18620
2. Acetoin:NAD+ oxidoreductase, EC 1.1.1.-, 1.1.1.304, 1.1.1.5
   ACTN + NAD <=> DTYL + NADH + H+  (cytosol)
   Genes: pset:THL1_2764 or tgl:HFZ77_09805 or spau:DRN02_006100 or cser:CCO03_18620

Fluorobenzoate degradation
1. 5-fluoromuconolactone lactonohydrolase, EC 3.1.1.45
   5-Fluoromuconolactone + H2O <=> F- + 2 H+ + Maleylacetate  (cytosol)
   Genes: emv:HQR01_05710 or thc:TCCBUS3UF1_17280 or cari:FNU76_14295 or cvc:BKX93_06815 or ccx:COCOR_00285 or span:AWL63_08970
2. 4-fluoromuconolactone lactonohydrolase, EC 3.1.1.45
   4-Fluoromuconolactone + H2O <=> 2 H+ + F- + Maleylacetate  (cytosol)
   Genes: emv:HQR01_05710 or thc:TCCBUS3UF1_17280 or cari:FNU76_14295 or cvc:BKX93_06815 or ccx:COCOR_00285 or span:AWL63_08970

Toluene degradation
1. Dienelactone Hydrolase, EC 3.1.1.45
   2-Chloro-5-methyl-cis-dienelactone + H2O <=> 2-Chloro-5-methylmaleylacetate + H+  (cytosol)
   Genes: emv:HQR01_05710 or thc:TCCBUS3UF1_17280 or cari:FNU76_14295 or cvc:BKX93_06815 or ccx:COCOR_00285 or span:AWL63_08970
2. Dienelactone Hydrolase, EC 3.1.1.45
   3-Chloro-2-methylmaleylacetate + H+ => 3-Chloro-2-methyldienelactone + H2O  (cytosol)
   Genes: emv:HQR01_05710 or thc:TCCBUS3UF1_17280 or cari:FNU76_14295 or cvc:BKX93_06815 or ccx:COCOR_00285 or span:AWL63_08970

pyruvate fermentation to acetate and lactate I
1. Pyruvate Dehydrogenase, EC 1.2.1.-, 1.2.1.M10, 1.2.4.1
   NAD + CoA + Pyruvate <=> NADH + CO2 + Acetyl-CoA  (cytosol)
   Genes: snj:A7E77_03360 or sphf:DM480_13990 or metd:C0214_22415 or splk:AV944_08785 or sphf:DM480_11240 or smy:BJP26_12395

superpathway of cytosolic glycolysis (plants), pyruvate dehydrogenase and TCA cycle
1. 2-Oxoglutarate dehydrogenase complex, EC 1.2.1.M9, 1.2.4.2, 1.8.1.4
   NAD + CoA + 2-Oxoglutarate <=> NADH + CO2 + Succinyl-CoA  (cytosol)
   Genes: snj:A7E77_03360 or spau:DRN02_016260 or metd:C0214_22415 or splk:AV944_16205 or sphf:DM480_11240

unsaturated, even numbered fatty acid beta-oxidation
1. Atech2, EC 4.2.1.119, 4.2.1.17, 4.2.1.55
   3-Hydroxybutanoyl-CoA <=> H2O + Crotonyl-CoA  (cytosol)
   Genes: stax:MC45_09775 or psee:FRP1_12450 or snj:A7E77_03930 or dex:HWD60_13890

Biosynthesis of unsaturated fatty acids
1. rxn07573, EC 1.1.1.-
   3-Oxostearoyl-CoA + NADPH + H+ <=> 3-Hydroxystearoyl-CoA + NADP  (cytosol)
   Genes: sjp:SJA_C2-03730 or ain:Acin_1622 or mthi:C7M52_02640 or meku:HUW50_20950 or buo:BRPE64_CCDS02640 or stax:MC45_11035 or lpil:LIP_1222 or hyh:D3Y59_07045 or spau:DRN02_002105 or rmr:Rmar_1167 or alb:AEB_P3098 or mari:ACP86_20015 or pacr:FXN63_25960 or nov:TQ38_025815 or tti:THITH_04725 or sauo:BV401_00610 or meti:DK427_13180 or ssan:NX02_10545 or smy:BJP26_09430 or hse:Hsero_3315

Phosphonate and phosphinate metabolism
1. Phosphonoacetate phosphonohydrolase, EC 3.11.1.2
   Fosfonet + H2O => Phosphate + Acetate + H+  (cytosol)
   Genes: sphx:E5675_16840
2. (2-Aminoethyl)phosphonate:pyruvate aminotransferase, EC 2.6.1.37
   Ciliatine + Pyruvate <=> Phosphonoacetaldehyde + L-Alanine  (cytosol)
   Genes: tum:CBW65_12685

Penicillin and cephalosporin biosynthesis
1. rxn03544, EC 1.14.11.26
   DAOC + O2 + 2-Oxoglutarate => Deacetylcephalosporin C + CO2 + Succinate  (cytosol)
   Genes: psuu:Psuf_059670

Styrene degradation
1. Acrylamidase, EC 3.5.1.4
   Acrylamide + H2O => Acrylate + NH3  (cytosol)
   Genes: stax:MC45_12165 or vei:Veis_0353 or snj:A7E77_01285 or lagg:B0E33_10030
2. NIT2 (NITRILASE 2), EC 3.5.5.1
   NH3 + PACT => Benzyl cyanide + 2 H2O + H+  (cytosol)
   Genes: pse:NH8B_1273

Phenylpropanoid biosynthesis
1. Beta-D-Glucosyl-2-Coumarinate Glucohydrolase, EC 3.2.1.21
   beta-D-Glucosyl-2-coumarinate + H2O <=> 2-Coumarinate + beta-D-Glucose  (cytosol)
   Genes: sphf:DM480_12785 or bis:DXK01_002960 or mfol:DXT68_14260 or now:GBF35_11770 or snj:A7E77_11720 or cman:A9D14_07925 or stax:MC45_16065 or splk:AV944_07190 or lxy:O159_27230 or sphm:G432_12105 or lpk:LACPI_0678 or salh:HMF8227_00894 or stax:MC45_12660
2. S-Adenosyl-L-Methionine:Caffeoyl-Coa 3-O-Methyltransferase, EC 2.1.1.104
   5-Hydroxyferuloyl-CoA + S-Adenosyl-L-methionine <=> Sinapoyl-CoA + S-Adenosyl-homocysteine + H+  (cytosol)
   Genes: snr:SNOUR_28405

D-Arginine and D-ornithine metabolism
1. D-Arginine:2-oxoglutarate aminotransferase, EC 2.6.1.21
   D-Arginine + 2-Oxo acid <=> 2-Oxo-5-guanidinopentanoate + D-Amino acid  (cytosol)
   Genes: shum:STHU_25910
2. D-Ornithine:2-oxoglutarate aminotransferase, EC 2.6.1.21
   D-Ornithine + 2-Oxo acid <=> 2-Oxo-5-aminovalerate + D-Amino acid  (cytosol)
   Genes: shum:STHU_25910

Lysine degradation
1. D-Lysine:2-oxocarboxylate aminotransferase, EC 2.6.1.21
   D-Lysine + 2-Oxo acid <=> 2-Oxo-6-aminocaproate + D-Amino acid  (cytosol)
   Genes: shum:STHU_25910
2. glutarate-semialdehyde:NAD+ oxidoreductase, EC 1.2.1.20
   5-Oxopentanoate + H2O + NAD <=> Glutarate + NADH + 2 H+  (cytosol)
   Genes: stax:MC45_06060

Aminoacyl-tRNA biosynthesis
1. Glu-Trna(Gln):L-Glutamine Amido-Ligase(Adp-Forming), EC 6.3.5.7
   Glu-tRNA(Gln) + H2O + ATP + L-Glutamine <=> Gln-tRNA(Gln) + ADP + Phosphate + L-Glutamate + H+  (cytosol)
   Genes: sphf:DM480_01285 or span:AWL63_13375 or sphc:CVN68_01130
2. Asp-tRNA(Asn):L-glutamine amido-ligase (ADP-forming), EC 6.3.5.6
   Asn-tRNA(Asn) + ADP + Phosphate + L-Glutamate + 2 H+ <=> Asp-tRNA(Asn) + H2O + ATP + L-Glutamine  (cytosol)
   Genes: sphf:DM480_01285 or span:AWL63_13375 or sphc:CVN68_01130

superpathway of seleno-compound metabolism
1. O3-Acetyl-L-serine acetate-lyase (adding hydrogen sulfide), EC 2.5.1.47
   O-Acetyl-L-serine + Selenide <=> Selenocysteine + Acetate  (cytosol)
   Genes: snj:A7E77_03285 or sphf:DM480_13975 or npn:JI59_20670 or pfla:Pflav_073950

glycerol degradation V
1. Phosphoenolpyruvate:glycerone phosphotransferase, EC 2.7.1.121
   Glycerone + Phosphoenolpyruvate => Pyruvate + Glycerone-phosphate  (cytosol)
   Genes: rfs:C1I64_08745

molybdenum cofactor biosynthesis
1. ATP:molybdopterin adenylyltransferase, EC 2.7.7.75
   Molybdopterin + ATP <=> 5'-O-{[({[(5aR,8R,9aR)-2-amino-4-oxo-6-sulfanyl-7-sulfido-3,5,5a,8,9a,10-hexahydro-4H-pyrano[3,2-g]pteridin-8-yl]methoxy}phosphinato)oxy]phosphinato}adenosine + PPi  (cytosol)
   Genes: meg:DKB62_04660 or rpne:NCTC8284_03738 or hol:HORIV_60920 or splk:AV944_12150
2. Adenylyl-Molybdopterin:Molybdate Molybdate Transferase (Amp-Forming), EC 2.10.1.1
   Molybdate + H+ + 5'-O-{[({[(5aR,8R,9aR)-2-amino-4-oxo-6-sulfanyl-7-sulfido-3,5,5a,8,9a,10-hexahydro-4H-pyrano[3,2-g]pteridin-8-yl]methoxy}phosphinato)oxy]phosphinato}adenosine <=> Mo-molybdopterin + H2O + AMP  (cytosol)
   Genes: iva:Isova_2221 or rul:UC8_57360 or aai:AARI_04680 or stax:MC45_04890

Xylene degradation
1. 2-Hydroxy-5-Methyl-Cis,Cis-Muconate 2-Oxo-5-Methyl-Cis-Muconate Isomerase, EC 5.3.2.-
   2-Hydroxy-5-methyl-cis,cis-muconate <=> 2-Oxo-5-methyl-cis-muconate  (cytosol)
   Genes: splk:AV944_03345

Flavone and flavonol biosynthesis
1. beta-D-glucuronoside glucuronosohydrolase, EC 3.2.1.31
   Luteolin 7-O-[beta-D-glucuronosyl-(1->2)-beta-D-glucuronide]-4'-O-beta-D- glucuronide + H2O <=> Luteolin 7-O-beta-D-diglucuronide + beta-D-Glucuronic acid  (cytosol)
   Genes: splk:AV944_08990

4-hydroxyphenylacetate degradation
1. 4-Hydroxy-2-Oxo-Heptandioate Succinate Semialdehyde-Lyase (Pyruvate-Forming), EC 4.1.2.-, 4.1.2.52
   4-Hydroxy-2-ketopimelate <=> Pyruvate + 4-Oxobutanoate  (cytosol)
   Genes: bov:BOV_0835 or rua:D1823_21430

Ether lipid metabolism
1. R07385, EC 3.1.4.4
   Plasmenylethanolamine + H2O <=> 2-Acyl-1-(1-alkenyl)-sn-glycero-3-phosphate + H+ + Aminoethanol  (cytosol)
   Genes: ppul:RO07_21795 or meso:BSQ44_02715

cyanate degradation
1. Carbonic acid hydro-lyase, EC 4.2.1.1
   H+ + H2CO3 <=> H2O + CO2  (cytosol)
   Genes: mrm:A7982_13556 or sphf:DM480_14620 or npn:JI59_07570 or msd:MYSTI_05242 or cij:WG74_12380

enterobacterial common antigen biosynthesis
1. Udp-N-Acetyl-D-Glucosamine:Undecaprenyl-Phosphate N-Acetyl-D-Glucosamine Phosphotransferase, EC 2.7.8.33
   UDP-N-acetylglucosamine + Undecaprenylphosphate <=> Undecaprenyl diphospho N-acetyl-glucosamine + UMP  (cytosol)
   Genes: gur:Gura_3046

Biosynthesis of type II polyketide products
1. epsilon-rhodomycin-T acylhydrolase
   epsilon-Rhodomycin T + H2O <=> 15-Demethoxy-epsilon-rhodomycin + H+ + Methanol  (cytosol)
   Genes: ag:AAA83422

Lipoic acid metabolism
1. octanoyl-[acp]:protein N6-octanoyltransferase, EC 2.3.1.181
   Apoprotein + Octanoyl-ACP <=> Protein N6-(octanoyl)lysine + H+ + ACP  (cytosol)
   Genes: sphf:DM480_04010 or pah:Poras_1205

superpathway of (Kdo)2-lipid A biosynthesis
1. D-Arabinose-5-Phosphate Aldose-Ketose-Isomerase, EC 5.3.1.13
   D-Ribulose5-phosphate <=> D-Arabinose5-phosphate  (cytosol)
   Genes: pbs:Plabr_1376

Glycosphingolipid biosynthesis - ganglio series
1. N-Acetyl-D-galactosaminyl-(N-acetylneuraminyl)-D-galactosyl-D- glucosylceramide N-acetylhexosaminohydrolase, EC 3.2.1.52
   GM2 + H2O <=> N-Acetyl-beta-D-galactosamine + GM3  (cytosol)
   Genes: ark:D6B99_12610 or gdj:Gdia_1396

Propanoate metabolism
1. ATP:propanoate adenyltransferase, EC 6.2.1.1, 6.2.1.17
   Propionate + ATP => Propionyladenylate + PPi  (cytosol)
   Genes: span:AWL63_13050
2. Propionyladenylate:Coa Propionyltransferase, EC 6.2.1.1, 6.2.1.17
   CoA + Propionyladenylate <=> AMP + H+ + Propionyl-CoA  (cytosol)
   Genes: span:AWL63_13050

beta-alanine biosynthesis II
1. Propionate--Coa Ligase, EC 6.2.1.1, 6.2.1.17
   ATP + CoA + Propionate => PPi + AMP + H+ + Propionyl-CoA  (cytosol)
   Genes: span:AWL63_13050

Novobiocin biosynthesis
1. rxn04579, EC 1.13.11.83
   3-Dimethylallyl-4-hydroxyphenylpyruvate + O2 => 3-Dimethylallyl-4-hydroxymandelic acid + CO2  (cytosol)
   Genes: ag:AAN65240
2. rxn07160, EC 1.13.12.23
   O2 + 3-Dimethylallyl-4-hydroxymandelic acid => 3-Dimethylallyl-4-hydroxybenzoate + H2O + CO2  (cytosol)
   Genes: ag:AAN65240

Biosynthesis of ansamycins
1. 1-deoxy-1-imino-D-erythrose 4-phosphate synthase, EC 2.2.1.1
   Aminofructose 6-phosphate + ribose-5-phosphate <=> Iminoerythrose 4-phosphate + Sedoheptulose7-phosphate  (cytosol)
   Genes: span:AWL63_02490

Carbon fixation in photosynthetic organisms
1. Transketolase, Putative, EC 2.2.1.1
   D-fructose-6-phosphate + Glyceraldehyde3-phosphate <=> D-Xylulose5-phosphate + D-Erythrose4-phosphate  (cytosol)
   Genes: span:AWL63_02490
2. Sedoheptulose 1,7-Bisphosphate D-Glyceraldehyde-3-Phosphate-Lyase, EC 4.1.2.-, 4.1.2.13
   Glycerone-phosphate + D-Erythrose4-phosphate <=> Sedoheptulose 1,7-bisphosphate  (cytosol)
   Genes: sphm:G432_17830

lactose degradation II
1. 3-Ketolactose Hydrolase, EC 3.2.1.23
   3-Ketolactose + H2O <=> 3-Keto-beta-D-galactose + beta-D-Glucose  (cytosol)
   Genes: lrs:PX52LOC_03356

Biosynthesis of siderophore group nonribosomal peptides
1. Isochorismate Pyruvate-Lyase (Salicylate-Forming), EC 4.2.99.21
   Isochorismate => SALC + Pyruvate  (cytosol)
   Genes: snj:A7E77_08630

Ethylbenzene degradation
1. R05506, EC 2.3.1.-, 2.3.1.16
   Benzoyl acetyl-CoA + CoA <=> Benzoyl-CoA + Acetyl-CoA  (cytosol)
   Genes: sphf:DM480_15455

Taurine and hypotaurine metabolism
1. (5-L-Glutamyl)-Peptide:Taurine 5-Glutamyltransferase, EC 2.3.2.2
   Taurine + (5-L-Glutamyl)-peptide <=> 5-Glutamyl-taurine + Peptide  (cytosol)
   Genes: ssy:SLG_01570

Steroid degradation
1. 4,5:9,10-Diseco-3-Hydroxy-5,9,17-Trioxoandrosta-1(10),2-Diene-4-Oate Hydrolase ( (2Z,4Z)-2-Hydroxyhexa-2,4-Dienoate-Forming), EC 3.7.1.17
   3-Hydroxy-5,9,17-trioxo-4,5:9,10-disecoandrosta-1(10),2-dien-4-oate + H2O => 3-[(3aS,4S,7aS)-7a-methyl-1,5-dioxo-octahydro-1H-inden-4-yl]propanoate + (2Z,4Z)-2-hydroxyhexa-2,4-dienoate + H+  (cytosol)
   Genes: sini:GT972_14675

L-lysine biosynthesis I
1. L-Aspartate-4-Semialdehyde Hydro-Lyase (Adding Pyruvate And Cyclizing), EC 4.2.1.52
   Pyruvate + L-Aspartate4-semialdehyde => Dihydrodipicolinate + 2 H2O + H+  (cytosol)

iron reduction and absorption
1. RXN-9458.ce
   2 Fe2+ [extracellular] <=> 2 Fe2+ [cytosol]

L-leucine degradation I
1. 2Keto-4Methyl-Pentanoate-Dehydrog-Rxn.M, EC 1.2.1.25
   NAD + CoA + 4MOP <=> NADH + CO2 + Isovaleryl-CoA  (cytosol)

assimilatory sulfate reduction II
1. SULFITE-REDUCTASE-FERREDOXIN-RXN, EC 1.8.7.1
   6 Oxidized-ferredoxins + 3 H2O + H2S <=> 6 Reduced-ferredoxins + 6 H+ + Sulfite  (cytosol)

nitrite-dependent anaerobic methane oxidation
1. R09996
   2 NO <=> O2 + N2  (cytosol)